A KEGG organism pathway
Organism: Thiorhodovibrio frisius (Prokaryotes > Bacteria > other Gammaproteobacteria > Thiorhodovibrio)
Genes are placed on KEGG's reference pathway by orthology. The organism may not use every step.
Only part of this genome's gene assignments is listed here.

## Reaction sequence 1
(1) L-Glutamate => L-Glutamyl 5-phosphate. ATP + L-Glutamate <=> ADP + L-Glutamyl 5-phosphate (R00239, EC 2.7.2.11). Catalysed by glutamate 5-kinase: proB (Thiofri_01147).
(2) L-Glutamyl 5-phosphate => L-Glutamate 5-semialdehyde. L-Glutamate 5-semialdehyde + Orthophosphate + NADP+ <=> L-Glutamyl 5-phosphate + NADPH + H+ (R03313, EC 1.2.1.41). Catalysed by glutamate-5-semialdehyde dehydrogenase: proA (Thiofri_02593).
(3) L-Glutamate 5-semialdehyde <=> (S)-1-Pyrroline-5-carboxylate. L-Glutamate 5-semialdehyde <=> (S)-1-Pyrroline-5-carboxylate + H2O (R03314). Non-enzymatic.
(4) (S)-1-Pyrroline-5-carboxylate <=> L-Proline. L-Proline + NADP+ <=> (S)-1-Pyrroline-5-carboxylate + NADPH + H+ (R01251, EC 1.5.1.2). Catalysed by pyrroline-5-carboxylate reductase: proC (Thiofri_00714).

## Reaction sequence 2 (genes listed for only part of it)
(1) L-Arginine => Agmatine. L-Arginine <=> Agmatine + CO2 (R00566, EC 4.1.1.19). Catalysed by arginine decarboxylase: speA (Thiofri_04881).
(2) Agmatine => Putrescine. Reaction R01157.
(3) New starting compound: S-Adenosyl-L-methionine => S-Adenosylmethioninamine. S-Adenosyl-L-methionine + H+ <=> S-Adenosylmethioninamine + CO2 (R00178, EC 4.1.1.50). Catalysed by S-adenosylmethionine decarboxylase: speD (Thiofri_03880).
(4) S-Adenosylmethioninamine + Putrescine => Spermidine. S-Adenosylmethioninamine + Putrescine <=> 5'-Methylthioadenosine + Spermidine (R01920, EC 2.5.1.16). Catalysed by spermidine synthase: speE (Thiofri_03777).

## Further reactions
(S)-1-Pyrroline-5-carboxylate <=> L-Proline. L-Proline + NAD+ <=> (S)-1-Pyrroline-5-carboxylate + NADH + H+ (R01248, EC 1.5.1.2). Catalysed by pyrroline-5-carboxylate reductase: proC.
L-1-Pyrroline-3-hydroxy-5-carboxylate => Hydroxyproline. Hydroxyproline + NAD+ <=> L-1-Pyrroline-3-hydroxy-5-carboxylate + NADH + H+ (R03291, EC 1.5.1.2). Catalysed by pyrroline-5-carboxylate reductase: proC.
L-1-Pyrroline-3-hydroxy-5-carboxylate => Hydroxyproline. Hydroxyproline + NADP+ <=> L-1-Pyrroline-3-hydroxy-5-carboxylate + NADPH + H+ (R03293, EC 1.5.1.2). Catalysed by pyrroline-5-carboxylate reductase: proC.
L-erythro-4-Hydroxyglutamate => (4R)-4-Hydroxy-2-oxoglutarate. L-erythro-4-Hydroxyglutamate + 2-Oxoglutarate <=> (4R)-4-Hydroxy-2-oxoglutarate + L-Glutamate (R05052, EC 2.6.1.1). Catalysed by aspartate aminotransferase: Thiofri_03583.
L-erythro-4-Hydroxyglutamate => (4R)-4-Hydroxy-2-oxoglutarate. D-Aspartate + (4R)-4-Hydroxy-2-oxoglutarate <=> Oxaloacetate + L-erythro-4-Hydroxyglutamate (R05053, EC 2.6.1.21). Catalysed by D-alanine transaminase: dat (Thiofri_00380).
Peptide => L-Proline. Peptide + H2O <=> L-Proline + Peptide (R00135, EC 3.4.11.5). Catalysed by proline iminopeptidase: pip (Thiofri_02722).

This pathway is Arginine and proline metabolism - Thiorhodovibrio frisius.
KEGG pathway tfri00330
Class: Metabolism > Amino acid metabolism

## Modules complete in this genome
Proline biosynthesis, glutamate => proline (M00015)
